1,4-dihydroxy-2-naphthoate biosynthesis in Paracoccus aestuariivivens

Class: Quinol/quinone metabolism. Proteins placed by automatic annotation (unreviewed entries).

Other members. Genes: menC (GL286_04575, A0A6L6J4I4)
